Clusters of the STRING functional association network
Organism: Cicer arietinum

Mixed, incl. Kelch, and QUIRKY-like, third C2 domain: LOC101490206, LOC101503675, LOC101514084, LOC101511602, LOC101515387, LOC101513328, LOC101496385, LOC101515739, LOC101504027, LOC101500310, LOC101500414, LOC101497598, LOC101507383, LOC101491016, LOC101490483, LOC101501050, LOC101492642, LOC101499168, LOC101500750, LOC101493219, LOC101502467, LOC101510171, LOC101503424, LOC101502479, LOC101494825, LOC101497981, LOC101506460, LOC101513535, LOC101514955, LOC101508171, LOC101514207, LOC101514744, LOC101498011, LOC101504569, LOC101496834, LOC101493390, LOC101497494, LOC101488846, LOC101488397, LOC101508329, LOC101511639, LOC101498387, LOC101509722, LOC101502133, LOC105852205, LOC101506443, LOC101513734, LOC101501147, LOC101497922, LOC101504045, LOC101508642, LOC101488913, LOC101505765, LOC101490664, LOC101513110, LOC101509358, LOC101513434
Mixed, incl. QUIRKY-like, third C2 domain, and Brevis radix (BRX) domain: LOC101490206, LOC101514084, LOC101511602, LOC101515387, LOC101513328, LOC101496385, LOC101515739, LOC101504027, LOC101500310, LOC101500414, LOC101497598, LOC101507383, LOC101490483, LOC101501050, LOC101492642, LOC101499168, LOC101500750, LOC101493219, LOC101502467, LOC101502479, LOC101494825, LOC101497981, LOC101513535, LOC101508171, LOC101514207, LOC101514744, LOC101498011, LOC101504569, LOC101497494, LOC101488397, LOC101511639, LOC101509722, LOC101502133, LOC101506443, LOC101513734, LOC101501147, LOC101497922, LOC101504045, LOC101508642, LOC101488913, LOC101505765, LOC101490664, LOC101513110, LOC101509358, LOC101513434
Mixed, incl. QUIRKY-like, third C2 domain, and Brevis radix (BRX) domain: LOC101514084, LOC101511602, LOC101496385, LOC101515739, LOC101500414, LOC101507383, LOC101501050, LOC101492642, LOC101499168, LOC101500750, LOC101502479, LOC101494825, LOC101497981, LOC101513535, LOC101508171, LOC101514744, LOC101498011, LOC101504569, LOC101497494, LOC101511639, LOC101502133, LOC101506443, LOC101513734, LOC101501147, LOC101497922, LOC101504045, LOC101488913, LOC101505765, LOC101490664, LOC101513434
Mixed, incl. QUIRKY-like, third C2 domain, and Brevis radix (BRX) domain: LOC101496385, LOC101515739, LOC101507383, LOC101501050, LOC101492642, LOC101499168, LOC101500750, LOC101502479, LOC101494825, LOC101513535, LOC101508171, LOC101514744, LOC101498011, LOC101504569, LOC101497494, LOC101511639, LOC101502133, LOC101506443, LOC101513734, LOC101501147, LOC101497922, LOC101488913, LOC101505765, LOC101490664, LOC101513434
Dcp1-like decapping family, and D-aminoacyl-tRNA deacylase activity: LOC101501624, LOC101500373, LOC101492629, LOC101489474, LOC101506944
Mixed, incl. QUIRKY-like, third C2 domain, and Brevis radix (BRX) domain: LOC101496385, LOC101515739, LOC101507383, LOC101501050, LOC101492642, LOC101500750, LOC101502479, LOC101513535, LOC101514744, LOC101498011, LOC101504569, LOC101497494, LOC101502133, LOC101506443, LOC101513734, LOC101497922, LOC101505765, LOC101513434
Mixed, incl. Water Stress and Hypersensitive response, and Brevis radix (BRX) domain: LOC101496385, LOC101515739, LOC101507383, LOC101501050, LOC101500750, LOC101513535, LOC101514744, LOC101504569, LOC101497494, LOC101502133, LOC101497922, LOC101505765
Mixed, incl. Positive regulation of DNA endoreduplication, and Water Stress and Hypersensitive response: LOC101496385, LOC101507383, LOC101501050, LOC101500750, LOC101504569, LOC101505765
Mostly uncharacterized, incl. Fasciclin-like arabinogalactan protein, and Domain of unknown function DUF641, plant: LOC101490206, LOC101515387, LOC101504027, LOC101500310, LOC101497598, LOC101493219, LOC101502467, LOC101488397, LOC101509722, LOC101508642, LOC101509358
Mixed, incl. Fasciclin-like arabinogalactan protein: LOC101504027, LOC101502467, LOC101488397, LOC101508642, LOC101509358
Mixed, incl. Kelch, and Protein of unknown function DUF1442: LOC101503675, LOC101491016, LOC101510171, LOC101503424, LOC101506460, LOC101514955, LOC101496834, LOC101493390, LOC101488846, LOC101508329, LOC101498387, LOC105852205
Mixed, incl. Kelch repeat F-box protein SAGL1-like, and NADH dehydrogenase complex assembly: LOC101503424, LOC101514955, LOC101496834, LOC101498387, LOC105852205
Nucleoside transporter, and Vacuolar protein sorting-associated protein 62: LOC101494303, LOC101504140, LOC101502368, LOC101511797, LOC101490214
Mostly uncharacterized, incl. Kunitz inhibitor STI-like superfamily, and BTB/POZ domain: LOC101509674, LOC101515172, LOC101503908, LOC101502610, LOC101505964, LOC101496729, LOC101503956, LOC101492656, LOC101512421, LOC101496224, LOC101502601, LOC101496166, LOC101513462, LOC101489822, LOC101489505, LOC101494995, LOC101508369, LOC101499499, LOC105852597, LOC101496208
Mostly uncharacterized, incl. BTB/POZ domain, and Double-strand break repair involved in meiotic recombination: LOC101509674, LOC101502610, LOC101505964, LOC101503956, LOC101512421, LOC101496224, LOC101502601, LOC101496166, LOC101494995, LOC101508369, LOC101499499
Mixed, incl. BTB/POZ domain, and Double-strand break repair involved in meiotic recombination: LOC101505964, LOC101503956, LOC101496224, LOC101502601, LOC101496166, LOC101508369
Mixed, incl. Regulation of cellular amine metabolic process, and Zinc finger CCCH domain-containing protein 13/40: LOC101503908, LOC101492656, LOC101513462, LOC101489822, LOC105852597, LOC101496208
Mixed, incl. Zinc finger, PMZ-type, and Zinc finger, BED-type: LOC101508491, LOC101500268, LOC101496907, LOC101501249, LOC101515623, LOC101494139, LOC101510782, LOC101495764, LOC101494266, LOC101497723, LOC101490377, LOC101498259, LOC101497744, LOC101513706, LOC101490296, LOC101511046, LOC101495353, LOC101515353, LOC101506025, LOC101509870, LOC101509660, LOC101504862, LOC101514638, LOC101491309, LOC101508009, LOC101506078, LOC105851249, LOC101508727, LOC101507795, LOC101488220, LOC101492210, LOC105852125, LOC101505784, LOC101513937, LOC101497102, LOC101503771, LOC101501873, LOC113786601, LOC101510910
Mixed, incl. Zinc finger, PMZ-type, and LIM-domain binding protein: LOC101500268, LOC101496907, LOC101510782, LOC101495764, LOC101494266, LOC101497723, LOC101497744, LOC101506025, LOC101509870, LOC101514638, LOC101508009, LOC101506078, LOC105851249, LOC101507795, LOC101488220, LOC105852125, LOC101505784, LOC101513937, LOC101497102, LOC101503771, LOC101501873, LOC113786601
Mixed, incl. DDE transposase sub-family, and LIM-domain binding protein: LOC101497723, LOC101506025, LOC101509870, LOC101514638, LOC101508009, LOC101506078, LOC101507795, LOC101488220, LOC101505784, LOC101513937, LOC101503771
Mixed, incl. LIM-domain binding protein, and Helicase/SANT-associated domain: LOC101506025, LOC101514638, LOC101508009, LOC101506078, LOC101513937, LOC101503771
DDE transposase sub-family, and BED zinc finger: LOC101497723, LOC101509870, LOC101507795, LOC101488220, LOC101505784
Mixed, incl. BED zinc finger, and DDE transposase sub-family: LOC101500268, LOC101496907, LOC101494266, LOC105852125, LOC101497102, LOC113786601
Mixed, incl. Protein of unknown function DUF1442, and BTB/POZ domain-containing adapter for CUL3-mediated RhoA degradation protein 1/2/3: LOC101508491, LOC101501249, LOC101515623, LOC101490377, LOC101513706, LOC101511046, LOC101495353, LOC101515353, LOC101509660, LOC101504862, LOC101491309, LOC101508727, LOC101510910
Mixed, incl. BTB/POZ domain-containing adapter for CUL3-mediated RhoA degradation protein 1/2/3, and IRK-interacting protein-like: LOC101515623, LOC101490377, LOC101511046, LOC101495353, LOC101515353, LOC101491309
Mostly uncharacterized, incl. Peptidase of plants and bacteria, and Kelch repeat F-box protein SAGL1-like: LOC101494538, LOC101493496, LOC101495768, LOC101503834, LOC101497764, LOC101502275, LOC101515479, LOC101513645, LOC101502608, LOC101507871, LOC101497588, LOC101512522, LOC101508001, LOC101498871, LOC101514909, LOC101513511, LOC101506932, LOC101502436, LOC101488576, LOC113784548
Mostly uncharacterized, incl. Kelch repeat F-box protein SAGL1-like, and Cysteine-type endopeptidase inhibitor activity: LOC101494538, LOC101495768, LOC101503834, LOC101502275, LOC101515479, LOC101497588, LOC101508001, LOC101498871, LOC101514909, LOC101513511, LOC101502436, LOC101488576, LOC113784548
Mixed, incl. Kelch repeat F-box protein SAGL1-like, and Cysteine-type endopeptidase inhibitor activity: LOC101502275, LOC101497588, LOC101508001, LOC101498871, LOC101514909
Mixed, incl. Peptidase of plants and bacteria, and Four repeated domains in the Fasciclin I family of proteins, present in many other contexts.: LOC101493496, LOC101497764, LOC101513645, LOC101512522, LOC101506932
Mixed, incl. FAR1 DNA binding domain, and FHY3/FAR1 family: LOC101488365, LOC101501757, LOC101500812, LOC101513893, LOC101506732, LOC101498257, LOC101492081, LOC101496652, LOC101511982, LOC101500227, LOC101493662, LOC101501719, LOC101507952, LOC101503251, LOC101514312, LOC101496930, LOC101492407, LOC101507180, LOC101491231, LOC105852406, LOC101494410, LOC105852471, LOC105852925, LOC101510307, LOC101507947, LOC101505629
Mixed, incl. FHY3/FAR1 family, and FAR1 DNA binding domain: LOC101501757, LOC101500812, LOC101506732, LOC101498257, LOC101492081, LOC101496652, LOC101511982, LOC101493662, LOC101501719, LOC101503251, LOC101514312, LOC101496930, LOC101492407, LOC101507180, LOC101491231, LOC105852406, LOC101494410, LOC105852471, LOC105852925, LOC101510307, LOC101507947
Mixed, incl. FHY3/FAR1 family, and ENT domain: LOC101501757, LOC101506732, LOC101498257, LOC101511982, LOC101493662, LOC101501719, LOC101503251, LOC101496930, LOC101492407, LOC101507180, LOC101491231, LOC105852406, LOC101494410, LOC105852471, LOC101507947
Mixed, incl. ENT domain, and FHY3/FAR1 family: LOC101501757, LOC101498257, LOC101511982, LOC101501719, LOC101503251, LOC101496930, LOC101491231, LOC105852406, LOC101494410, LOC105852471
Mixed, incl. ENT domain, and Remorin, C-terminal: LOC101498257, LOC101511982, LOC101503251, LOC101494410, LOC105852471
Mixed, incl. Protein jagunal, and Protein of unknown function DUF1997: LOC101513725, LOC101496038, LOC101493788, LOC101514563, HSFA5, LOC101488666, LOC101503001, LOC101492271, LOC101503943, LOC101501479
Protein jagunal, and Heat shock factor: LOC101513725, LOC101514563, HSFA5, LOC101503943, LOC101501479
Mixed, incl. Rhodanese Homology Domain: LOC101496367, LOC101503564, LOC101491420, LOC101506024, LOC101495093
Mixed, incl. Maestro heat-like repeat-containing protein, and RWD domain: LOC101510452, LOC101491848, LOC101502688, LOC101515324, LOC101494505, LOC101509812
WPP domain-containing protein 1/2/3, and Cotyledon development: LOC101492320, LOC101503538, LOC101491078, LOC101513550, LOC101507404
CCR4-NOT complex: LOC101497329, LOC101500593, LOC101496386, LOC101511188, LOC101515008, LOC101489736, LOC101498404, LOC101509087, LOC101488435, LOC101514705, LOC101490632, LOC101514715, LOC101488559, LOC101496909, LOC101498471, LOC101502421, LOC101512617, LOC101496089, LOC101512405, LOC101510373, LOC101492293, LOC101497383, LOC101501985, LOC101493019, LOC105851178, LOC101497319, LOC101496250, LOC101501518, LOC101504642, LOC101499438, LOC113783913, LOC101512128
